One subsystem of EMBL GEMs Erwinia billingiae Eb661, a genome-scale metabolic model of Erwinia billingiae Eb661: 257 reactions and 11 genes (part 2 of 2).
The model file names no subsystems; reactions are grouped by the subsystem or pathway that their identifiers have in BiGG, VMH, KEGG or MetaCyc, so a group may be only a fragment of its pathway.

129. L-glutamate transport via diffusion (extracellular to periplasm)
   L-Glutamate [extracellular space] <-> L-Glutamate [periplasm]
   Genes: ompC [WP_013200919_1] or ompF [WP_013201545_1] or ompC [WP_041692069_1]

130. Glyceraldehyde transport via diffusion (extracellular to periplasm)
   D-Glyceraldehyde [extracellular space] <-> D-Glyceraldehyde [periplasm]
   Genes: ompC [WP_013200919_1] or ompF [WP_013201545_1] or ompC [WP_041692069_1]

131. Glycine betaine transport via diffusion (extracellular to periplasm)
   Glycine betaine [extracellular space] <-> Glycine betaine [periplasm]
   Genes: ompC [WP_013200919_1] or ompF [WP_013201545_1] or ompC [WP_041692069_1]

132. Glycerol-2-phosphate transport via diffusion (extracellular to periplasm)
   Glycerol 2-phosphate [extracellular space] <-> Glycerol 2-phosphate [periplasm]
   Genes: ompC [WP_013200919_1] or ompF [WP_013201545_1] or ompC [WP_041692069_1]

133. Glycerol-3-phosphate transport via diffusion (extracellular to periplasm)
   Glycerol 3-phosphate [extracellular space] <-> Glycerol 3-phosphate [periplasm]
   Genes: ompC [WP_013200919_1] or ompF [WP_013201545_1] or ompC [WP_041692069_1]

134. D-glycerate transport via diffusion (extracellular to periplasm)
   (R)-Glycerate [extracellular space] <-> (R)-Glycerate [periplasm]
   Genes: ompC [WP_013200919_1] or ompF [WP_013201545_1] or ompC [WP_041692069_1]

135. Glycolate transport via diffusion (extracellular to periplasm)
   Glycolate [extracellular space] <-> Glycolate [periplasm]
   Genes: ompC [WP_013200919_1] or ompF [WP_013201545_1] or ompC [WP_041692069_1]

136. Glycerol transport via diffusion (extracellular to periplasm)
   Glycerol [extracellular space] <-> Glycerol [periplasm]
   Genes: ompC [WP_013200919_1] or EBC_RS07795 [WP_013201248_1] or ompF [WP_013201545_1] or EBC_RS21320 [WP_013203940_1] or EBC_RS24375 [WP_013204545_1] or ompC [WP_041692069_1]

137. Glycine transport via diffusion (extracellular to periplasm)
   Glycine [extracellular space] <-> Glycine [periplasm]
   Genes: ompC [WP_013200919_1] or ompF [WP_013201545_1] or ompC [WP_041692069_1]

138. GMP transport via diffusion (extracellular to periplasm)
   GMP [extracellular space] <-> GMP [periplasm]
   Genes: ompC [WP_013200919_1] or ompF [WP_013201545_1] or ompC [WP_041692069_1]

139. Guanosine transport via diffusion (extracellular to periplasm)
   Guanosine [extracellular space] <-> Guanosine [periplasm]
   Genes: ompC [WP_013200919_1] or ompF [WP_013201545_1] or ompC [WP_041692069_1]

140. Glutathione transport via diffusion (extracellular to periplasm)
   Reduced glutathione [extracellular space] <-> Reduced glutathione [periplasm]
   Genes: ompC [WP_013200919_1] or ompF [WP_013201545_1] or ompC [WP_041692069_1]

141. GTP transport via diffusion (extracellular to periplasm)
   GTP [extracellular space] <-> GTP [periplasm]
   Genes: ompC [WP_013200919_1] or ompF [WP_013201545_1] or ompC [WP_041692069_1]

142. Hydrogen peroxide transport via diffusion (external)
   Hydrogen peroxide [extracellular space] <-> Hydrogen peroxide [periplasm]
   Genes: ompC [WP_013200919_1] or ompF [WP_013201545_1] or ompC [WP_041692069_1]

143. H2O transport via diffusion (extracellular to periplasm)
   H2O [extracellular space] <-> H2O [periplasm]
   Genes: ompC [WP_013200919_1] or ompF [WP_013201545_1] or ompA [WP_013201565_1] or EBC_RS21320 [WP_013203940_1] or EBC_RS24375 [WP_013204545_1] or ompC [WP_041692069_1] (can also be spontaneous)

144. H2s transport via diffusion (extracellular to periplasm)
   Hydrogen sulfide [extracellular space] <-> Hydrogen sulfide [periplasm]
   Genes: ompC [WP_013200919_1] or ompF [WP_013201545_1] or ompC [WP_041692069_1]

145. Hydrogen transport via diffusion (extracellular to periplasm)
   H2 [extracellular space] <-> H2 [periplasm]
   Genes: ompC [WP_013200919_1] or ompF [WP_013201545_1] or EBC_RS21320 [WP_013203940_1] or EBC_RS24375 [WP_013204545_1] or ompC [WP_041692069_1]

146. 3-hydroxycinnamic acid transport via diffusion (extracellular to periplasm)
   3-hydroxycinnamic acid [extracellular space] <-> 3-hydroxycinnamic acid [periplasm]
   Genes: ompC [WP_013200919_1] or ompF [WP_013201545_1] or ompC [WP_041692069_1]

147. Mercury (Hg+2) transport via diffusion (extracellular to periplasm)
   Hg2+ [extracellular space] <-> Hg2+ [periplasm]
   Genes: ompC [WP_013200919_1] or ompF [WP_013201545_1] or ompC [WP_041692069_1]

148. L-histidine transport via diffusion (extracellular to periplasm)
   L-Histidine [extracellular space] <-> L-Histidine [periplasm]
   Genes: ompC [WP_013200919_1] or ompF [WP_013201545_1] or ompC [WP_041692069_1]

149. L-homoserine transport via diffusion (extracellular to periplasm)
   L-Homoserine [extracellular space] <-> L-Homoserine [periplasm]
   Genes: ompC [WP_013200919_1] or ompF [WP_013201545_1] or ompC [WP_041692069_1]

150. 3-(3-hydroxyphenyl)propionate transport via diffusion (extracellular to periplasm)
   3-(3-hydroxy-phenyl)propionate [extracellular space] <-> 3-(3-hydroxy-phenyl)propionate [periplasm]
   Genes: ompC [WP_013200919_1] or ompF [WP_013201545_1] or ompC [WP_041692069_1]

151. Proton transport via diffusion (extracellular to periplasm)
   H+ [extracellular space] <-> H+ [periplasm]
   Genes: ompC [WP_013200919_1] or ompF [WP_013201545_1] or EBC_RS21320 [WP_013203940_1] or EBC_RS24375 [WP_013204545_1] or ompC [WP_041692069_1]

152. Hexanoate transport via diffusion (extracellular to periplasm)
   Hexanoate (n-C6:0) [extracellular space] <-> Hexanoate (n-C6:0) [periplasm]
   Genes: ompC [WP_013200919_1] or ompF [WP_013201545_1] or ompC [WP_041692069_1]

153. Hypoxanthine transport via diffusion (extracellular to periplasm)
   Hypoxanthine [extracellular space] <-> Hypoxanthine [periplasm]
   Genes: ompC [WP_013200919_1] or ompF [WP_013201545_1] or EBC_RS21320 [WP_013203940_1] or EBC_RS24375 [WP_013204545_1] or ompC [WP_041692069_1]

154. Citrate transport via diffusion extracellular to periplasm
   Isocitrate [extracellular space] <-> Isocitrate [periplasm]
   Genes: ompC [WP_013200919_1] or mak [WP_013200990_1] or EBC_RS13275 [WP_013202315_1] or ompC [WP_041692069_1]

155. L-idonate transport via diffusion (extracellular to periplasm)
   L-Idonate [extracellular space] <-> L-Idonate [periplasm]
   Genes: ompC [WP_013200919_1] or ompF [WP_013201545_1] or ompC [WP_041692069_1]

156. L-isoleucine transport via diffusion (extracellular to periplasm)
   L-Isoleucine [extracellular space] <-> L-Isoleucine [periplasm]
   Genes: ompC [WP_013200919_1] or ompF [WP_013201545_1] or EBC_RS21320 [WP_013203940_1] or EBC_RS24375 [WP_013204545_1] or ompC [WP_041692069_1]

157. IMP transport via diffusion (extracellular to periplasm)
   IMP [extracellular space] <-> IMP [periplasm]
   Genes: ompC [WP_013200919_1] or ompF [WP_013201545_1] or ompC [WP_041692069_1]

158. Indole transport via diffusion (extracellular to periplasm)
   Indole [extracellular space] <-> Indole [periplasm]
   Genes: ompC [WP_013200919_1] or ompF [WP_013201545_1] or ompC [WP_041692069_1]

159. Inositol transport via diffusion (extracellular to periplasm)
   Myo-Inositol [extracellular space] <-> Myo-Inositol [periplasm]
   Genes: ompC [WP_013200919_1] or ompF [WP_013201545_1] or ompC [WP_041692069_1]

160. Isethionate transport via diffusion (extracellular to periplasm)
   Isethionic acid [extracellular space] <-> Isethionic acid [periplasm]
   Genes: ompC [WP_013200919_1] or ompF [WP_013201545_1] or EBC_RS21320 [WP_013203940_1] or EBC_RS24375 [WP_013204545_1] or ompC [WP_041692069_1]

161. Potassium transport via diffusion (extracellular to periplasm)
   Potassium [extracellular space] <-> Potassium [periplasm]
   Genes: ompC [WP_013200919_1] or ompF [WP_013201545_1] or EBC_RS21320 [WP_013203940_1] or EBC_RS24375 [WP_013204545_1] or ompC [WP_041692069_1]

162. L-alanyl-D-glutamate transport via diffusion (extracellular to periplasm)
   L-alanine-D-glutamate [extracellular space] <-> L-alanine-D-glutamate [periplasm]
   Genes: ompC [WP_013200919_1] or ompF [WP_013201545_1] or ompC [WP_041692069_1]

163. L-alanyl-L-glutamate transport via diffusion (extracellular to periplasm)
   L-alanine-L-glutamate [extracellular space] <-> L-alanine-L-glutamate [periplasm]
   Genes: ompC [WP_013200919_1] or ompF [WP_013201545_1] or ompC [WP_041692069_1]

164. Lactose transport via diffusion (extracellular to periplasm)
   Lactose [extracellular space] <-> Lactose [periplasm]
   Genes: ompC [WP_013200919_1] or ompF [WP_013201545_1] or ompC [WP_041692069_1]

165. L-leucine transport via diffusion (extracellular to periplasm)
   L-Leucine [extracellular space] <-> L-Leucine [periplasm]
   Genes: ompC [WP_013200919_1] or ompF [WP_013201545_1] or EBC_RS21320 [WP_013203940_1] or EBC_RS24375 [WP_013204545_1] or ompC [WP_041692069_1]

166. Lipoate transport via diffusion (extracellular to periplasm)
   Lipoate [extracellular space] <-> Lipoate [periplasm]
   Genes: ompC [WP_013200919_1] or ompF [WP_013201545_1] or ompC [WP_041692069_1]

167. L-lactate transport via diffusion (extracellular to periplasm)
   L-Lactate [extracellular space] <-> L-Lactate [periplasm]
   Genes: ompC [WP_013200919_1] or ompF [WP_013201545_1] or ompC [WP_041692069_1]

168. L-lysine transport via diffusion (extracellular to periplasm)
   L-Lysine [extracellular space] <-> L-Lysine [periplasm]
   Genes: ompC [WP_013200919_1] or ompF [WP_013201545_1] or EBC_RS21320 [WP_013203940_1] or EBC_RS24375 [WP_013204545_1] or ompC [WP_041692069_1]

169. L-Lyxose transport via diffusion (extracellular to periplasm)
   L-Lyxose [extracellular space] <-> L-Lyxose [periplasm]
   Genes: ompC [WP_013200919_1] or ompF [WP_013201545_1] or ompC [WP_041692069_1]

170. D-Malate transport via diffusion (extracellular to periplasm)
   D-Malate [extracellular space] <-> D-Malate [periplasm]
   Genes: ompC [WP_013200919_1] or ompF [WP_013201545_1] or ompC [WP_041692069_1]

171. Malate transport via diffusion (extracellular to periplasm)
   L-Malate [extracellular space] <-> L-Malate [periplasm]
   Genes: ompC [WP_013200919_1] or ompF [WP_013201545_1] or ompC [WP_041692069_1]

172. Mannose 6-phosphate transport via diffusion (extracellular to periplasm)
   D-Mannose 6-phosphate [extracellular space] <-> D-Mannose 6-phosphate [periplasm]
   Genes: ompC [WP_013200919_1] or ompF [WP_013201545_1] or ompC [WP_041692069_1]

173. 2-O-alpha-mannosyl-D-glycerate transport via diffusion (extracellular to periplasm)
   2(alpha-D-Mannosyl)-D-glycerate [extracellular space] <-> 2(alpha-D-Mannosyl)-D-glycerate [periplasm]
   Genes: ompC [WP_013200919_1] or ompF [WP_013201545_1] or ompC [WP_041692069_1]

174. D-mannose transport via diffusion (extracellular to periplasm)
   D-Mannose [extracellular space] <-> D-Mannose [periplasm]
   Genes: ompC [WP_013200919_1] or ompF [WP_013201545_1] or ompC [WP_041692069_1]

175. Melibiose transport via diffusion (extracellular to periplasm)
   Melibiose [extracellular space] <-> Melibiose [periplasm]
   Genes: ompC [WP_013200919_1] or ompF [WP_013201545_1] or ompC [WP_041692069_1]

176. Methanol transport via diffusion (extracellular to periplasm)
   Methanol [extracellular space] <-> Methanol [periplasm]
   Genes: ompC [WP_013200919_1] or ompF [WP_013201545_1] or EBC_RS21320 [WP_013203940_1] or EBC_RS24375 [WP_013204545_1] or ompC [WP_041692069_1]

177. L-methionine S-oxide diffusion (extracellular)
   L-Methionine Sulfoxide [extracellular space] <-> L-Methionine Sulfoxide [periplasm]
   Genes: ompC [WP_013200919_1] or ompF [WP_013201545_1] or ompC [WP_041692069_1]

178. L-methionine R-oxide diffusion (extracellular)
   L-methionine-R-sulfoxide [extracellular space] <-> L-methionine-R-sulfoxide [periplasm]
   Genes: ompC [WP_013200919_1] or ompF [WP_013201545_1] or ompC [WP_041692069_1]

179. L-methionine transport via diffusion (extracellular to periplasm)
   L-Methionine [extracellular space] <-> L-Methionine [periplasm]
   Genes: ompC [WP_013200919_1] or ompF [WP_013201545_1] or ompC [WP_041692069_1]

180. Magnesium (Mg+2) transport via diffusion (extracellular to periplasm)
   Magnesium [extracellular space] <-> Magnesium [periplasm]
   Genes: ompC [WP_013200919_1] or ompF [WP_013201545_1] or EBC_RS21320 [WP_013203940_1] or EBC_RS24375 [WP_013204545_1] or ompC [WP_041692069_1]

181. Minocycline transport via diffusion (extracellular to periplasm)
   Minocycline [extracellular space] <-> Minocycline [periplasm]
   Genes: ompC [WP_013200919_1] or ompF [WP_013201545_1] or ompC [WP_041692069_1]

182. S-methyl-L-methionine transport via diffusion (extracellular to periplasm)
   S-Methyl-L-methionine [extracellular space] <-> S-Methyl-L-methionine [periplasm]
   Genes: ompC [WP_013200919_1] or ompF [WP_013201545_1] or ompC [WP_041692069_1]

183. Mannitol transport via diffusion (extracellular to periplasm)
   D-Mannitol [extracellular space] <-> D-Mannitol [periplasm]
   Genes: ompC [WP_013200919_1] or ompF [WP_013201545_1] or ompC [WP_041692069_1]

184. Manganese (Mn+2) transport via diffusion (extracellular to periplasm)
   Mn2+ [extracellular space] <-> Mn2+ [periplasm]
   Genes: ompC [WP_013200919_1] or ompF [WP_013201545_1] or EBC_RS21320 [WP_013203940_1] or EBC_RS24375 [WP_013204545_1] or ompC [WP_041692069_1]

185. Molybdate transport via diffusion (extracellular to periplasm)
   Molybdate [extracellular space] <-> Molybdate [periplasm]
   Genes: ompC [WP_013200919_1] or ompF [WP_013201545_1] or EBC_RS21320 [WP_013203940_1] or EBC_RS24375 [WP_013204545_1] or ompC [WP_041692069_1]

186. Methanesulfonate transport via diffusion (extracellular to periplasm)
   Methanesulfonate [extracellular space] <-> Methanesulfonate [periplasm]
   Genes: ompC [WP_013200919_1] or ompF [WP_013201545_1] or EBC_RS21320 [WP_013203940_1] or EBC_RS24375 [WP_013204545_1] or ompC [WP_041692069_1]

187. Nitrious oxide transport via diffusion (extracellular to periplasm)
   Nitrous oxide [extracellular space] <-> Nitrous oxide [periplasm]
   Genes: ompC [WP_013200919_1] or ompF [WP_013201545_1] or ompC [WP_041692069_1]

188. Nicotinic acid transport via diffusion (extracellular to periplasm)
   Nicotinate [extracellular space] <-> Nicotinate [periplasm]
   Genes: ompC [WP_013200919_1] or ompF [WP_013201545_1] or ompC [WP_041692069_1]

189. Sodium transport via diffusion (extracellular to periplasm)
   Sodium [extracellular space] <-> Sodium [periplasm]
   Genes: ompC [WP_013200919_1] or ompF [WP_013201545_1] or EBC_RS21320 [WP_013203940_1] or EBC_RS24375 [WP_013204545_1] or ompC [WP_041692069_1]

190. Ammonia transport via diffusion (extracellular to periplasm)
   Ammonium [extracellular space] <-> Ammonium [periplasm]
   Genes: ompC [WP_013200919_1] or ompF [WP_013201545_1] or EBC_RS21320 [WP_013203940_1] or EBC_RS24375 [WP_013204545_1] or ompC [WP_041692069_1] (can also be spontaneous)

191. Nickel transport via diffusion (extracellular to periplasm)
   Nickel [extracellular space] <-> Nickel [periplasm]
   Genes: ompC [WP_013200919_1] or ompF [WP_013201545_1] or EBC_RS21320 [WP_013203940_1] or EBC_RS24375 [WP_013204545_1] or ompC [WP_041692069_1]

192. NMN transport via diffusion (extracellular to periplasm)
   NMN [extracellular space] <-> NMN [periplasm]
   Genes: ompC [WP_013200919_1] or ompF [WP_013201545_1] or ompC [WP_041692069_1]

193. Nitrite transport via diffusion (extracellular to periplasm)
   Nitrite [extracellular space] <-> Nitrite [periplasm]
   Genes: ompC [WP_013200919_1] or ompF [WP_013201545_1] or EBC_RS21320 [WP_013203940_1] or EBC_RS24375 [WP_013204545_1] or ompC [WP_041692069_1]

194. Nitrate transport via diffusion (extracellular to periplasm)
   Nitrate [extracellular space] <-> Nitrate [periplasm]
   Genes: ompC [WP_013200919_1] or ompF [WP_013201545_1] or EBC_RS21320 [WP_013203940_1] or EBC_RS24375 [WP_013204545_1] or ompC [WP_041692069_1]

195. Nitric oxide transport via diffusion (extracellular to periplasm)
   Nitric oxide [extracellular space] <-> Nitric oxide [periplasm]
   Genes: ompC [WP_013200919_1] or ompF [WP_013201545_1] or ompC [WP_041692069_1]

196. Oxygen transport via diffusion (extracellular to periplasm)
   O2 [extracellular space] <-> O2 [periplasm]
   Genes: ompC [WP_013200919_1] or ompF [WP_013201545_1] or ompC [WP_041692069_1]

197. Oxaloacetate transport via diffusion extracellular to periplasm, EC 5.3.2.2
   Oxaloacetate [extracellular space] <-> Oxaloacetate [periplasm]
   Genes: ompC [WP_013200919_1] or mak [WP_013200990_1] or EBC_RS13275 [WP_013202315_1] or ompC [WP_041692069_1]

198. Octanoate transport via diffusion (extracellular to periplasm)
   Octanoate (n-C8:0) [extracellular space] <-> Octanoate (n-C8:0) [periplasm]
   Genes: ompC [WP_013200919_1] or ompF [WP_013201545_1] or ompC [WP_041692069_1]

199. Ornithine transport via diffusion (extracellular to periplasm)
   Ornithine [extracellular space] <-> Ornithine [periplasm]
   Genes: ompC [WP_013200919_1] or ompF [WP_013201545_1] or ompC [WP_041692069_1]

200. Orotate transport via diffusion (extracellular to periplasm)
   Orotate [extracellular space] <-> Orotate [periplasm]
   Genes: ompC [WP_013200919_1] or ompF [WP_013201545_1] or ompC [WP_041692069_1]

201. Phenethylacetaldehyde transport via diffusion (extracellular to periplasm)
   Phenylacetaldehyde [extracellular space] <-> Phenylacetaldehyde [periplasm]
   Genes: ompC [WP_013200919_1] or ompF [WP_013201545_1] or ompC [WP_041692069_1]

202. L-phenylalanine transport via diffusion (extracellular to periplasm)
   L-Phenylalanine [extracellular space] <-> L-Phenylalanine [periplasm]
   Genes: ompC [WP_013200919_1] or ompF [WP_013201545_1] or ompC [WP_041692069_1]

203. Phosphate transport via diffusion (extracellular to periplasm)
   Phosphate [extracellular space] <-> Phosphate [periplasm]
   Genes: ompC [WP_013200919_1] or ompF [WP_013201545_1] or EBC_RS21320 [WP_013203940_1] or EBC_RS24375 [WP_013204545_1] or ompC [WP_041692069_1]

204. Pantothenate transport via diffusion (extracellular to periplasm)
   (R)-Pantothenate [extracellular space] <-> (R)-Pantothenate [periplasm]
   Genes: ompC [WP_013200919_1] or ompF [WP_013201545_1] or ompC [WP_041692069_1]

205. Propanal transport via diffusion (extracellular to periplasm)
   Propanal [extracellular space] <-> Propanal [periplasm]
   Genes: ompC [WP_013200919_1] or ompF [WP_013201545_1] or ompC [WP_041692069_1]

206. Propionate transport via diffusion
   Propionate (n-C3:0) [extracellular space] <-> Propionate (n-C3:0) [periplasm]
   Genes: ompC [WP_013200919_1] or ompF [WP_013201545_1] or EBC_RS21320 [WP_013203940_1] or EBC_RS24375 [WP_013204545_1] or ompC [WP_041692069_1]

207. 3-phenylpropionate transport via diffusion (extracellular to periplasm)
   Phenylpropanoate [extracellular space] <-> Phenylpropanoate [periplasm]
   Genes: ompC [WP_013200919_1] or ompF [WP_013201545_1] or ompC [WP_041692069_1]

208. Phosphonate transport via diffusion (extracellular to periplasm)
   Phosphonate [extracellular space] <-> Phosphonate [periplasm]
   Genes: ompC [WP_013200919_1] or ompF [WP_013201545_1] or ompC [WP_041692069_1]

209. L-Prolinylglycine transport via diffusion (extracellular to periplasm)
   L-Prolinylglycine [extracellular space] <-> L-Prolinylglycine [periplasm]
   Genes: ompC [WP_013200919_1] or ompF [WP_013201545_1] or ompC [WP_041692069_1]

210. L-proline transport via diffusion (extracellular to periplasm)
   L-Proline [extracellular space] <-> L-Proline [periplasm]
   Genes: ompC [WP_013200919_1] or ompF [WP_013201545_1] or ompC [WP_041692069_1]

211. Putrescine transport via diffusion (extracellular to periplasm)
   Putrescine [extracellular space] <-> Putrescine [periplasm]
   Genes: ompC [WP_013200919_1] or ompF [WP_013201545_1] or ompC [WP_041692069_1]

212. Pyruvate transport via diffusion (extracellular to periplasm)
   Pyruvate [extracellular space] <-> Pyruvate [periplasm]
   Genes: ompC [WP_013200919_1] or ompF [WP_013201545_1] or EBC_RS21320 [WP_013203940_1] or EBC_RS24375 [WP_013204545_1] or ompC [WP_041692069_1]

213. Quinate transport via diffusion (extracellular to periplasm)
   Quinate [extracellular space] <-> Quinate [periplasm]
   Genes: ompC [WP_013200919_1] or ompF [WP_013201545_1] or ompC [WP_041692069_1]

214. Raffinose transport transport via diffusion extracellular to periplasm
   Raffinose [extracellular space] <-> Raffinose [periplasm]
   Genes: ompC [WP_013200919_1] or mak [WP_013200990_1] or ompF [WP_013201545_1] or EBC_RS11655 [WP_013201988_1] or EBC_RS13275 [WP_013202315_1] or ompC [WP_041692069_1]

215. Ribose transport via diffusion (extracellular to periplasm)
   D-Ribose [extracellular space] <-> D-Ribose [periplasm]
   Genes: ompC [WP_013200919_1] or ompF [WP_013201545_1] or ompC [WP_041692069_1]

216. L-rhamnose transport via diffusion (extracellular to periplasm)
   L-Rhamnose [extracellular space] <-> L-Rhamnose [periplasm]
   Genes: ompC [WP_013200919_1] or ompF [WP_013201545_1] or ompC [WP_041692069_1]

217. Salicin transport transport via diffusion extracellular to periplasm
   Salicin [extracellular space] <-> Salicin [periplasm]
   Genes: ompC [WP_013200919_1] or mak [WP_013200990_1] or ompF [WP_013201545_1] or EBC_RS11655 [WP_013201988_1] or EBC_RS13275 [WP_013202315_1] or ompC [WP_041692069_1]

218. D-sorbitol transport via diffusion (extracellular to periplasm)
   D-Sorbitol [extracellular space] <-> D-Sorbitol [periplasm]
   Genes: ompC [WP_013200919_1] or ompF [WP_013201545_1] or ompC [WP_041692069_1]

219. L-serine transport via diffusion (extracellular to periplasm)
   L-Serine [extracellular space] <-> L-Serine [periplasm]
   Genes: ompC [WP_013200919_1] or ompF [WP_013201545_1] or ompC [WP_041692069_1]

220. Shikimate transport via diffusion (extracellular to periplasm)
   Shikimate [extracellular space] <-> Shikimate [periplasm]
   Genes: ompC [WP_013200919_1] or ompF [WP_013201545_1] or ompC [WP_041692069_1]

221. Sulfite transport via diffusion (extracellular to periplasm)
   Sulfite [extracellular space] <-> Sulfite [periplasm]
   Genes: ompC [WP_013200919_1] or ompF [WP_013201545_1] or EBC_RS21320 [WP_013203940_1] or EBC_RS24375 [WP_013204545_1] or ompC [WP_041692069_1]

222. Sulfate transport via diffusion (extracellular to periplasm)
   Sulfate [extracellular space] <-> Sulfate [periplasm]
   Genes: ompC [WP_013200919_1] or ompF [WP_013201545_1] or EBC_RS21320 [WP_013203940_1] or EBC_RS24375 [WP_013204545_1] or ompC [WP_041692069_1]

223. Spermidine transport via diffusion (extracellular to periplasm)
   Spermidine [extracellular space] <-> Spermidine [periplasm]
   Genes: ompC [WP_013200919_1] or ompF [WP_013201545_1] or ompC [WP_041692069_1]

224. Succinate transport via diffusion (extracellular to periplasm)
   Succinate [extracellular space] <-> Succinate [periplasm]
   Genes: ompC [WP_013200919_1] or ompF [WP_013201545_1] or ompC [WP_041692069_1]

225. Sucrose transport transport via diffusion (extracellular to periplasm)
   Sucrose [extracellular space] <-> Sucrose [periplasm]
   Genes: ompC [WP_013200919_1] or ompF [WP_013201545_1] or ompC [WP_041692069_1]

226. Sucrose transport via permease
   Sucrose [periplasm] -> Sucrose [cytosol]
   Genes: EBC_RS16135 [WP_013202899_1]

227. Sulfoaceate transport via diffusion (extracellular to periplasm)
   Sulfoacetate [extracellular space] <-> Sulfoacetate [periplasm]
   Genes: ompC [WP_013200919_1] or ompF [WP_013201545_1] or EBC_RS21320 [WP_013203940_1] or EBC_RS24375 [WP_013204545_1] or ompC [WP_041692069_1]

228. D-tartrate transport via diffusion (extracellular to periplasm)
   D-tartrate [extracellular space] <-> D-tartrate [periplasm]
   Genes: ompC [WP_013200919_1] or ompF [WP_013201545_1] or ompC [WP_041692069_1]

229. Tartrate transport via diffusion (extracellular to periplasm)
   L-tartrate [extracellular space] <-> L-tartrate [periplasm]
   Genes: ompC [WP_013200919_1] or ompF [WP_013201545_1] or ompC [WP_041692069_1]

230. Taurine transport via diffusion (extracellular to periplasm)
   Taurine [extracellular space] <-> Taurine [periplasm]
   Genes: ompC [WP_013200919_1] or ompF [WP_013201545_1] or EBC_RS21320 [WP_013203940_1] or EBC_RS24375 [WP_013204545_1] or ompC [WP_041692069_1]

231. Thiocyanate transport via diffusion (extracellular to periplasm)
   Thiocyanate [extracellular space] <-> Thiocyanate [periplasm]
   Genes: ompC [WP_013200919_1] or ompF [WP_013201545_1] or ompC [WP_041692069_1]

232. Tetrathionate transport via diffusion extracellular to periplasm
   Tetrathionate [extracellular space] <-> Tetrathionate [periplasm]
   Genes: ompC [WP_013200919_1] or mak [WP_013200990_1] or EBC_RS13275 [WP_013202315_1] or ompC [WP_041692069_1]

233. Thymidine transport via diffusion (extracellular to periplasm)
   Thymidine [extracellular space] <-> Thymidine [periplasm]
   Genes: ompC [WP_013200919_1] or ompF [WP_013201545_1] or ompC [WP_041692069_1]

234. Thiamine transport via diffusion (extracellular to periplasm)
   Thiamin [extracellular space] <-> Thiamin [periplasm]
   Genes: ompC [WP_013200919_1] or ompF [WP_013201545_1] or ompC [WP_041692069_1]

235. L-threonine transport via diffusion (extracellular to periplasm)
   L-Threonine [extracellular space] <-> L-Threonine [periplasm]
   Genes: ompC [WP_013200919_1] or ompF [WP_013201545_1] or ompC [WP_041692069_1]

236. Trimethylamine N-oxide transport via diffusion (extracellular to periplasm)
   Trimethylamine N-oxide [extracellular space] <-> Trimethylamine N-oxide [periplasm]
   Genes: ompC [WP_013200919_1] or ompF [WP_013201545_1] or ompC [WP_041692069_1]

237. Trimethylamine transport via diffusion (extracellular to periplasm)
   Trimethylamine [extracellular space] <-> Trimethylamine [periplasm]
   Genes: ompC [WP_013200919_1] or ompF [WP_013201545_1] or ompC [WP_041692069_1]

238. Trehalose transport via diffusion (extracellular to periplasm)
   Trehalose [extracellular space] <-> Trehalose [periplasm]
   Genes: ompC [WP_013200919_1] or ompF [WP_013201545_1] or ompC [WP_041692069_1]

239. L-tryptophan transport via diffusion (extracellular to periplasm)
   L-Tryptophan [extracellular space] <-> L-Tryptophan [periplasm]
   Genes: ompC [WP_013200919_1] or ompF [WP_013201545_1] or ompC [WP_041692069_1]

240. Thiosulfate transport via diffusion (extracellular to periplasm)
   Thiosulfate [extracellular space] <-> Thiosulfate [periplasm]
   Genes: ompC [WP_013200919_1] or ompF [WP_013201545_1] or EBC_RS21320 [WP_013203940_1] or EBC_RS24375 [WP_013204545_1] or ompC [WP_041692069_1]

241. Tetracycline transport via diffusion (extracellular to periplasm)
   Tetracycline [extracellular space] <-> Tetracycline [periplasm]
   Genes: ompC [WP_013200919_1] or ompF [WP_013201545_1] or ompC [WP_041692069_1]

242. Tyramine transport via diffusion (extracellular to periplasm)
   Tyramine [extracellular space] <-> Tyramine [periplasm]
   Genes: ompC [WP_013200919_1] or ompF [WP_013201545_1] or ompC [WP_041692069_1]

243. L-tyrosine transport via diffusion (extracellular to periplasm)
   L-Tyrosine [extracellular space] <-> L-Tyrosine [periplasm]
   Genes: ompC [WP_013200919_1] or ompF [WP_013201545_1] or ompC [WP_041692069_1]

244. UDP-N-acetyl-D-glucosamine transport via diffusion (extracellular to periplasm)
   UDP-N-acetyl-D-glucosamine [extracellular space] <-> UDP-N-acetyl-D-glucosamine [periplasm]
   Genes: ompC [WP_013200919_1] or ompF [WP_013201545_1] or ompC [WP_041692069_1]

245. UDP-N-acetyl-D-galactosamine transport via diffusion (extracellular to periplasm)
   UDP-N-acetyl-D-galactosamine [extracellular space] <-> UDP-N-acetyl-D-galactosamine [periplasm]
   Genes: ompC [WP_013200919_1] or ompF [WP_013201545_1] or ompC [WP_041692069_1]

246. UDPgalactose transport via diffusion (extracellular to periplasm)
   UDPgalactose [extracellular space] <-> UDPgalactose [periplasm]
   Genes: ompC [WP_013200919_1] or ompF [WP_013201545_1] or ompC [WP_041692069_1]

247. UDP-D-glucuronate transport via diffusion (extracellular to periplasm)
   UDP-D-glucuronate [extracellular space] <-> UDP-D-glucuronate [periplasm]
   Genes: ompC [WP_013200919_1] or ompF [WP_013201545_1] or ompC [WP_041692069_1]

248. UDPglucose transport via diffusion (extracellular to periplasm)
   UDPglucose [extracellular space] <-> UDPglucose [periplasm]
   Genes: ompC [WP_013200919_1] or ompF [WP_013201545_1] or ompC [WP_041692069_1]

249. UMP transport via diffusion (extracellular to periplasm)
   UMP [extracellular space] <-> UMP [periplasm]
   Genes: ompC [WP_013200919_1] or ompF [WP_013201545_1] or ompC [WP_041692069_1]

250. Uracil transport via diffusion (extracellular to periplasm)
   Uracil [extracellular space] <-> Uracil [periplasm]
   Genes: ompC [WP_013200919_1] or ompF [WP_013201545_1] or ompC [WP_041692069_1]

251. Urea transport via diffusion (extracellular to periplasm)
   Urea [extracellular space] <-> Urea [periplasm]
   Genes: ompC [WP_013200919_1] or ompF [WP_013201545_1] or ompC [WP_041692069_1]

252. L-valine transport via diffusion (extracellular to periplasm)
   L-Valine [extracellular space] <-> L-Valine [periplasm]
   Genes: ompC [WP_013200919_1] or ompF [WP_013201545_1] or EBC_RS21320 [WP_013203940_1] or EBC_RS24375 [WP_013204545_1] or ompC [WP_041692069_1]

253. Xanthine transport via diffusion (extracellular to periplasm)
   Xanthine [extracellular space] <-> Xanthine [periplasm]
   Genes: ompC [WP_013200919_1] or ompF [WP_013201545_1] or ompC [WP_041692069_1]

254. XMP transport via diffusion (extracellular to periplasm)
   Xanthosine 5'-phosphate [extracellular space] <-> Xanthosine 5'-phosphate [periplasm]
   Genes: ompC [WP_013200919_1] or ompF [WP_013201545_1] or ompC [WP_041692069_1]

255. Xanthosine transport via diffusion (extracellular to periplasm)
   Xanthosine [extracellular space] <-> Xanthosine [periplasm]
   Genes: ompC [WP_013200919_1] or ompF [WP_013201545_1] or ompC [WP_041692069_1]

256. D-xylose transport via diffusion (extracellular to periplasm)
   D-Xylose [extracellular space] <-> D-Xylose [periplasm]
   Genes: ompC [WP_013200919_1] or ompF [WP_013201545_1] or ompC [WP_041692069_1]

257. Zinc (Zn+2) transport via diffusion (extracellular to periplasm)
   Zinc [extracellular space] <-> Zinc [periplasm]
   Genes: ompC [WP_013200919_1] or ompF [WP_013201545_1] or EBC_RS21320 [WP_013203940_1] or EBC_RS24375 [WP_013204545_1] or ompC [WP_041692069_1]

Subsystem: Transport, Outer Membrane Porin